L-valine biosynthesis in Rasamsonia emersonii CBS 393.64

Class: Amino-acid biosynthesis. Proteins placed by automatic annotation (unreviewed entries).

Sub-pathway: L-valine from pyruvate
Step 1 of 4: acetolactate synthase (EC 2.2.1.6). Genes: T310_4905 (A0A0F4YT76)
  2 pyruvate + H(+) = (2S)-2-acetolactate + CO2 [RHEA:25249]
Step 2 of 4: ketol-acid reductoisomerase (NADP(+)) (EC 1.1.1.86); ketol-acid reductoisomerase [NAD(P)(+)] (EC 1.1.1.383). Genes: T310_2683 (A0A0F4Z066)
  (2R)-2,3-dihydroxy-3-methylbutanoate + NADP(+) = (2S)-2-acetolactate + NADPH + H(+) [RHEA:22068]
  (2R,3R)-2,3-dihydroxy-3-methylpentanoate + NADP(+) = (S)-2-ethyl-2-hydroxy-3-oxobutanoate + NADPH + H(+) [RHEA:13493]
Step 3 of 4: dihydroxy-acid dehydratase (EC 4.2.1.9). Genes: T310_5133 (A0A0F4YRZ0)
  (2R)-2,3-dihydroxy-3-methylbutanoate = 3-methyl-2-oxobutanoate + H2O [RHEA:24809]
  (2R,3R)-2,3-dihydroxy-3-methylpentanoate = (S)-3-methyl-2-oxopentanoate + H2O [RHEA:27694]
Step 3 of 4: dihydroxy-acid dehydratase (EC 4.2.1.9). Genes: T310_6917 (A0A0F4YMS5)
  (2R,3R)-2,3-dihydroxy-3-methylpentanoate = (S)-3-methyl-2-oxopentanoate + H2O [RHEA:27694]
  (2R)-2,3-dihydroxy-3-methylbutanoate = 3-methyl-2-oxobutanoate + H2O [RHEA:24809]

Not placed at a step:
Other members. Genes: T310_2057 (A0A0F4Z212)
